Pyridoxine 5'-phosphate biosynthesis in Flavobacterium hydrocarbonoxydans

Class: Cofactor biosynthesis. Proteins placed by automatic annotation (unreviewed entries).

Sub-pathway: pyridoxine 5'-phosphate from D-erythrose 4-phosphate
Step 3 of 5: phosphoserine transaminase (EC 2.6.1.52). Genes: serC (GON26_10185, A0A6I4NL26)
  O-phospho-L-serine + 2-oxoglutarate = 3-phosphooxypyruvate + L-glutamate [RHEA:14329]
  4-(phosphooxy)-L-threonine + 2-oxoglutarate = (R)-3-hydroxy-2-oxo-4-phosphooxybutanoate + L-glutamate [RHEA:16573]
Step 5 of 5: pyridoxine 5'-phosphate synthase (EC 2.6.99.2). Genes: pdxJ (GON26_14515, A0A6I4NV86)
  3-amino-2-oxopropyl phosphate + 1-deoxy-D-xylulose 5-phosphate = pyridoxine 5'-phosphate + phosphate + 2 H2O + H(+) [RHEA:15265]
